Glycerol degradation via glycerol kinase pathway in Acinetobacter haemolyticus CIP 64.3 = MTCC 9819

Class: Polyol metabolism. Proteins placed by automatic annotation (unreviewed entries).

Sub-pathway: sn-glycerol 3-phosphate from glycerol
Step 1 of 1: glycerol kinase (EC 2.7.1.30). Genes: glpK (F927_01824, N9F751)
  glycerol + ATP = sn-glycerol 3-phosphate + ADP + H(+) [RHEA:21644]
